Organism: Yersinia enterocolitica subsp. palearctica Y11. Proteins placed by automatic annotation (unreviewed entries).

Sub-pathway: phosphatidylethanolamine from CDP-diacylglycerol
Step 2 of 2: phosphatidylserine decarboxylase (EC 4.1.1.65). Genes: psd (Y11_36021, A0A0H3NUI4)
  a 1,2-diacyl-sn-glycero-3-phospho-L-serine + H(+) = a 1,2-diacyl-sn-glycero-3-phosphoethanolamine + CO2 [RHEA:20828]

Pathway: phosphatidylethanolamine biosynthesis (phospholipid metabolism) in Yersinia enterocolitica subsp. palearctica Y11.
